# TARS3
Organism: Homo sapiens
Evidence: text mining, prediction, high-throughput screens or automatic expansion of pathway diagrams; not curated as such by hand
Identifier: A2RTX5
Protein name: Threonine--tRNA ligase 2, cytoplasmic

Text-mined or predicted regulation:
- E2F4 (Transcription factor E2F4) regulates transcription of TARS3 [HTRIdb, PAZAR, DoRothEA confidence D; PMID 17531812]
- Transcription factors without a cited paper, each regulates transcription of TARS3: CTCF, FOXA1, GATA2, STAT1, TP53 [PAZAR, DoRothEA confidence D]; ESR2, HES1 [ReMap, DoRothEA confidence D]; TFAP2C [HOCOMOCO, PAZAR, DoRothEA confidence C]